# Secondary metabolism > terpenoids > mevalonate pathway > mevalonate diphosphate decarboxylase

Organism: Digitaria exilis
Source: MapMan bin assignment (PLAZA 5.0)

Genes assigned to this bin (4):
- Dexi3B01G0037130
- Dexi1A01G0030160
- Dexi1B01G0029040
- Dexi3A01G0035230

Identifier: 9.1.1.6
Parent bin: Secondary metabolism > terpenoids > mevalonate pathway
